Oxidative phosphorylation in Oricola thermophila

Class: Energy metabolism. Proteins placed by automatic annotation (unreviewed entries).

Member: cytochrome-c oxidase (EC 7.1.1.9). Genes: ccoN (HTY61_02910, A0A6N1VAC0), ctaD (HTY61_10655, A0A6N1VIV6)
  4 Fe(II)-[cytochrome c] + O2 + 8 H(+)(in) = 4 Fe(III)-[cytochrome c] + 2 H2O + 4 H(+)(out) [RHEA:11436]
Other members. Genes: ccoP (HTY61_02925, A0A6N1V962)
